Pathway: Other glycan degradation - Microbulbifer bruguierae
KEGG pathway mbrg00511
Organism: Microbulbifer bruguierae (Prokaryotes > Bacteria > other Gammaproteobacteria > Microbulbifer)
The steps and any description are KEGG's general ones. This genome's genes are matched to them by orthology.
Class: Metabolism > Glycan biosynthesis and metabolism

Genes
- PVT68_13430: glycoside hydrolase family 2 TIM barrel-domain containing protein [K01190; EC 3.2.1.23]
- PVT68_15425: family 20 glycosylhydrolase [K12373; EC 3.2.1.52]
- PVT68_17310: family 20 glycosylhydrolase [K12373; EC 3.2.1.52]
- PVT68_04325: family 20 glycosylhydrolase [K12373; EC 3.2.1.52]
- PVT68_08765: glycoside hydrolase family 95 protein [K15923; EC 3.2.1.51]
